One subsystem of AGORA2 Dorea longicatena ERR1203969, a genome-scale metabolic model of Dorea longicatena ERR1203969, version 2.01: 12 reactions and 19 genes.

reaction | equation | compartment | EC | gene rule | PMID
Carbamoyl-Phosphate Synthase (Glutamine-Hydrolysing) | 2 ATP + L-glutamine + Water + Bicarbonate => 2 ADP + Carbamoyl phosphate + L-glutamate + 2 proton + hydrogenphosphate | cytosol | 6.3.5.5 | ERR1203969.contigs.RAST.CDS.1282 and ERR1203969.contigs.RAST.CDS.1281 | -
aspartate carbamoyltransferase | L-aspartate + Carbamoyl phosphate => N-Carbamoyl-L-aspartate + proton + hydrogenphosphate | cytosol | 2.1.3.2 | ERR1203969.contigs.RAST.CDS.1219 or ERR1203969.contigs.RAST.CDS.1220 | -
Dihydroorotase | (S)-dihydroorotate + Water <=> N-Carbamoyl-L-aspartate + proton | cytosol | 3.5.2.3 | ERR1203969.contigs.RAST.CDS.242 | -
CTP Synthase (Glutamine) | ATP + L-glutamine + Water + UTP => ADP + CTP + L-glutamate + 2 proton + hydrogenphosphate | cytosol | 6.3.4.2 | ERR1203969.contigs.RAST.CDS.1444 | -
dihydoorotic acid dehydrogenase (quinone8) | (S)-dihydroorotate + Ubiquinone-8 => Orotate + Ubiquinol-8 | cytosol | 1.3.5.2 | ERR1203969.contigs.RAST.CDS.125 and ERR1203969.contigs.RAST.CDS.124 | -
Orotidine-5-phosphate pyrophosphate phosphoribosyltransferase | Orotate + 5-Phospho-alpha-D-ribose 1-diphosphate => Orotidine 5-phosphate + Diphosphate | cytosol | 2.4.2.10 | ERR1203969.contigs.RAST.CDS.128 | -
Orotidine-5-Phosphate Decarboxylase | proton + Orotidine 5-phosphate => Carbon dioxide + UMP | cytosol | 4.1.1.23 | ERR1203969.contigs.RAST.CDS.123 | -
dihydroorotic acid (menaquinone-8) | (S)-dihydroorotate + Menaquinone 8 => Menaquinol 8 + Orotate | cytosol | 1.3.5.2 | ERR1203969.contigs.RAST.CDS.125 and ERR1203969.contigs.RAST.CDS.124 | -
Uridine Kinase (ATP:Uridine) | ATP + Uridine => ADP + proton + UMP | cytosol | 2.7.1.213, 2.7.1.48 | ERR1203969.contigs.RAST.CDS.1250 | -
uridine kinase (GTP:Uridine) | GTP + Uridine => GDP + proton + UMP | cytosol | 2.7.1.48 | ERR1203969.contigs.RAST.CDS.1250 | -
uridine kinase (ITP:Uridine) | ITP(3-) + Uridine => proton + IDP(3-) + UMP | cytosol | 2.7.1.48 | ERR1203969.contigs.RAST.CDS.1250 | -
yUMP synthetase | alpha-D-Ribose 5-phosphate + uracil <=> Water + Pseudouridine 5-phosphate | cytosol | 4.2.1.70 | ((ERR1203969.contigs.RAST.CDS.2236 or ERR1203969.contigs.RAST.CDS.2250 or ERR1203969.contigs.RAST.CDS.2158) and ERR1203969.contigs.RAST.CDS.2032) or unknown genes and (ERR1203969.contigs.RAST.CDS.1988 or ERR1203969.contigs.RAST.CDS.741) and ERR1203969.contigs.RAST.CDS.1983 and ERR1203969.contigs.RAST.CDS.1930) | -

Genes: ERR1203969.contigs.RAST.CDS.1219, ERR1203969.contigs.RAST.CDS.1220, ERR1203969.contigs.RAST.CDS.1282, ERR1203969.contigs.RAST.CDS.1281, ERR1203969.contigs.RAST.CDS.1444, ERR1203969.contigs.RAST.CDS.125, ERR1203969.contigs.RAST.CDS.124, ERR1203969.contigs.RAST.CDS.242, ERR1203969.contigs.RAST.CDS.123, ERR1203969.contigs.RAST.CDS.128, ERR1203969.contigs.RAST.CDS.1250, ERR1203969.contigs.RAST.CDS.2236, ERR1203969.contigs.RAST.CDS.2250, ERR1203969.contigs.RAST.CDS.2158, ERR1203969.contigs.RAST.CDS.2032, ERR1203969.contigs.RAST.CDS.1988, ERR1203969.contigs.RAST.CDS.741, ERR1203969.contigs.RAST.CDS.1983, ERR1203969.contigs.RAST.CDS.1930

Subsystem: Pyrimidine synthesis